IMP biosynthesis via de novo pathway in Qipengyuania pelagi

Class: Purine metabolism. Proteins placed by automatic annotation (unreviewed entries).

Sub-pathway: IMP from 5-formamido-1-(5-phospho-D-ribosyl)imidazole-4-carboxamide
Step 1 of 1: IMP cyclohydrolase (EC 3.5.4.10); phosphoribosylaminoimidazolecarboxamide formyltransferase (EC 2.1.2.3). Genes: purH (GRI47_12715, A0A844YAE3)
  IMP + H2O = 5-formamido-1-(5-phospho-D-ribosyl)imidazole-4-carboxamide [RHEA:18445]
  (6R)-10-formyltetrahydrofolate + 5-amino-1-(5-phospho-beta-D-ribosyl)imidazole-4-carboxamide = 5-formamido-1-(5-phospho-D-ribosyl)imidazole-4-carboxamide + (6S)-5,6,7,8-tetrahydrofolate [RHEA:22192]

Sub-pathway: N(1)-(5-phospho-D-ribosyl)glycinamide from 5-phospho-alpha-D-ribose 1-diphosphate
Step 1 of 2: amidophosphoribosyltransferase (EC 2.4.2.14). Genes: purF (GRI47_05890, A0A844Y6F8)
  5-phospho-beta-D-ribosylamine + L-glutamate + diphosphate = 5-phospho-alpha-D-ribose 1-diphosphate + L-glutamine + H2O [RHEA:14905]
Step 2 of 2: phosphoribosylamine--glycine ligase (EC 6.3.4.13). Genes: purD (GRI47_12510, A0A844Y932)
  5-phospho-beta-D-ribosylamine + glycine + ATP = N(1)-(5-phospho-beta-D-ribosyl)glycinamide + ADP + phosphate + H(+) [RHEA:17453]

Sub-pathway: N(2)-formyl-N(1)-(5-phospho-D-ribosyl)glycinamide from N(1)-(5-phospho-D-ribosyl)glycinamide (10-formyl THF route)
Step 1 of 1: phosphoribosylglycinamide formyltransferase 1 (EC 2.1.2.2). Genes: purN (GRI47_02300, A0A844Y608)
  N(1)-(5-phospho-beta-D-ribosyl)glycinamide + (6R)-10-formyltetrahydrofolate = N(2)-formyl-N(1)-(5-phospho-beta-D-ribosyl)glycinamide + (6S)-5,6,7,8-tetrahydrofolate + H(+) [RHEA:15053]

Sub-pathway: N(2)-formyl-N(1)-(5-phospho-D-ribosyl)glycinamide from N(1)-(5-phospho-D-ribosyl)glycinamide (formate route)
Step 1 of 1: phosphoribosylglycinamide formyltransferase 2 (EC 6.3.1.21). Genes: purT (GRI47_13840, A0A844YAF1)
  N(1)-(5-phospho-beta-D-ribosyl)glycinamide + formate + ATP = N(2)-formyl-N(1)-(5-phospho-beta-D-ribosyl)glycinamide + ADP + phosphate + H(+) [RHEA:24829]

Sub-pathway: 5-amino-1-(5-phospho-D-ribosyl)imidazole from N(2)-formyl-N(1)-(5-phospho-D-ribosyl)glycinamide
Step 1 of 2: phosphoribosylformylglycinamidine synthase (EC 6.3.5.3). Genes: purL (GRI47_04390, A0A844Y4Z4), purS (GRI47_07675, A0A844Y6T7)
  N(2)-formyl-N(1)-(5-phospho-beta-D-ribosyl)glycinamide + L-glutamine + ATP + H2O = 2-formamido-N(1)-(5-O-phospho-beta-D-ribosyl)acetamidine + L-glutamate + ADP + phosphate + H(+) [RHEA:17129]
Step 1 of 2: phosphoribosylformylglycinamidine synthase (EC 6.3.5.3); glutaminase (EC 3.5.1.2). Genes: purQ (GRI47_07680, A0A844Y7S8)
  N(2)-formyl-N(1)-(5-phospho-beta-D-ribosyl)glycinamide + L-glutamine + ATP + H2O = 2-formamido-N(1)-(5-O-phospho-beta-D-ribosyl)acetamidine + L-glutamate + ADP + phosphate + H(+) [RHEA:17129]
  L-glutamine + H2O = L-glutamate + NH4(+) [RHEA:15889]
Step 2 of 2: phosphoribosylformylglycinamidine cyclo-ligase (EC 6.3.3.1). Genes: purM (GRI47_02305, A0A844Y722)
  2-formamido-N(1)-(5-O-phospho-beta-D-ribosyl)acetamidine + ATP = 5-amino-1-(5-phospho-beta-D-ribosyl)imidazole + ADP + phosphate + H(+) [RHEA:23032]

Sub-pathway: 5-amino-1-(5-phospho-D-ribosyl)imidazole-4-carboxylate from 5-amino-1-(5-phospho-D-ribosyl)imidazole (N5-CAIR route)
Step 1 of 2: 5-(carboxyamino)imidazole ribonucleotide synthase (EC 6.3.4.18). Genes: purK (GRI47_11825, A0A844YB96)
  5-amino-1-(5-phospho-beta-D-ribosyl)imidazole + hydrogencarbonate + ATP = 5-carboxyamino-1-(5-phospho-D-ribosyl)imidazole + ADP + phosphate + 2 H(+) [RHEA:19317]

Sub-pathway: 5-amino-1-(5-phospho-D-ribosyl)imidazole-4-carboxamide from 5-amino-1-(5-phospho-D-ribosyl)imidazole-4-carboxylate
Step 1 of 2: phosphoribosylaminoimidazolesuccinocarboxamide synthase (EC 6.3.2.6). Genes: purC (GRI47_07665, A0A844Y9D3)
  5-amino-1-(5-phospho-D-ribosyl)imidazole-4-carboxylate + L-aspartate + ATP = (2S)-2-[5-amino-1-(5-phospho-beta-D-ribosyl)imidazole-4-carboxamido]succinate + ADP + phosphate + 2 H(+) [RHEA:22628]
Step 2 of 2: adenylosuccinate lyase (EC 4.3.2.2). Genes: GRI47_07070 (A0A844Y8P1)
  (2S)-2-[5-amino-1-(5-phospho-beta-D-ribosyl)imidazole-4-carboxamido]succinate = 5-amino-1-(5-phospho-beta-D-ribosyl)imidazole-4-carboxamide + fumarate [RHEA:23920]
  N(6)-(1,2-dicarboxyethyl)-AMP = fumarate + AMP [RHEA:16853]

Sub-pathway: formate from 10-formyl-5,6,7,8-tetrahydrofolate
Step 1 of 1: formyltetrahydrofolate deformylase (EC 3.5.1.10). Genes: purU (GRI47_06440, A0A844Y9F4)
  (6R)-10-formyltetrahydrofolate + H2O = (6S)-5,6,7,8-tetrahydrofolate + formate + H(+) [RHEA:19833]
